# RNA polymerase - Sinorhizobium kummerowiae
KEGG pathway skm03020
Organism: Sinorhizobium kummerowiae (Prokaryotes > Bacteria > Alphaproteobacteria > Sinorhizobium)
Derived from the reference map by orthology, which does not show that the pathway is active here.
Class: Genetic Information Processing > Transcription

## Genes
- rpoB (PZL22_001507): DNA-directed RNA polymerase subunit beta [K03043; EC 2.7.7.6]
- rpoC (PZL22_001508): DNA-directed RNA polymerase subunit beta' [K03046; EC 2.7.7.6]
- PZL22_001539: DNA-directed RNA polymerase subunit alpha [K03040; EC 2.7.7.6]
- rpoZ (PZL22_004682): DNA-directed RNA polymerase subunit omega [K03060; EC 2.7.7.6]
